Organism: Pseudonocardia cypriaca. Proteins placed by automatic annotation (unreviewed entries).

Sub-pathway: D-alanine from L-alanine
Step 1 of 1: alanine racemase (EC 5.1.1.1). Genes: FB388_6624 (A0A543FN56)
  L-alanine = D-alanine [RHEA:20249]

Pathway: D-alanine biosynthesis (amino-acid biosynthesis) in Pseudonocardia cypriaca.
